Pyruvate metabolism in Wolinella succinogenes DSM 1740 DSMZ 1740
Subsystem of EMBL GEMs Wolinella succinogenes DSM 1740 DSMZ 1740, a genome-scale metabolic model of Wolinella succinogenes DSM 1740 DSMZ 1740. It holds 5 reactions and 5 genes.
The model file names no subsystems; reactions are grouped by the subsystem or pathway that their identifiers have in BiGG, VMH, KEGG or MetaCyc, so a group may be only a fragment of its pathway.

- Acetate + ATP <-> Acetyl phosphate + ADP in the cytosol. Acetate kinase (EC 2.7.2.15), encoded by WP_011139461.1.
- Acetate + ATP + CoA -> Acetyl-CoA + AMP + Diphosphate in the cytosol. Acetyl-CoA synthetase (EC 6.2.1.1), encoded by WP_011138527.1.
- FAD + L-Malate -> FADH2 + Oxaloacetate in the cytosol. (S)-Malate:(acceptor) oxidoreductase (EC 1.1.5.4), encoded by WP_011138688.1.
- H+ + Oxaloacetate -> CO2 + Pyruvate in the cytosol. Oxaloacetate decarboxylase (EC 4.1.1.3), encoded by WP_011138499.1.
- L-Lactate <-> D-Lactate in the cytosol. Lactate racemase (EC 5.1.2.1), encoded by WP_011138103.1.